Organism: Mycobacterium lehmannii. Proteins placed by automatic annotation (unreviewed entries).

Member: thymidylate synthase (EC 2.1.1.45). Genes: thyA (AU192_24175, A0A101ACA7)
  dUMP + (6R)-5,10-methylene-5,6,7,8-tetrahydrofolate = 7,8-dihydrofolate + dTMP [RHEA:12104]
Member: thymidylate synthase (FAD) (EC 2.1.1.148). Genes: thyX (AU192_24155, A0A101ABV5)
  dUMP + (6R)-5,10-methylene-5,6,7,8-tetrahydrofolate + NADPH + H(+) = dTMP + (6S)-5,6,7,8-tetrahydrofolate + NADP(+) [RHEA:29043]

Pathway: dTTP biosynthesis (pyrimidine metabolism) in Mycobacterium lehmannii.
